5-phospho-alpha-D-ribose 1-diphosphate biosynthesis in Rheinheimera nanhaiensis E407-8

Class: Metabolic intermediate biosynthesis. Proteins placed by automatic annotation (unreviewed entries).

Sub-pathway: 5-phospho-alpha-D-ribose 1-diphosphate from D-ribose 5-phosphate (route I)
Step 1 of 1: ribose-phosphate diphosphokinase (EC 2.7.6.1). Genes: prs (RNAN_1657, I1DX99)
  D-ribose 5-phosphate + ATP = 5-phospho-alpha-D-ribose 1-diphosphate + AMP + H(+) [RHEA:15609]

Not placed at a step:
Member: phosphopentomutase (EC 5.4.2.7). Genes: deoB (RNAN_3285, I1E1T8)
  alpha-D-ribose 1-phosphate = D-ribose 5-phosphate [RHEA:18793]
  2-deoxy-alpha-D-ribose 1-phosphate = 2-deoxy-D-ribose 5-phosphate [RHEA:27658]
